Biotin biosynthesis in Streptomyces carminius

Class: Cofactor biosynthesis. Proteins placed by automatic annotation (unreviewed entries).

Sub-pathway: 7,8-diaminononanoate from 8-amino-7-oxononanoate (SAM route)
Step 1 of 1: adenosylmethionine--8-amino-7-oxononanoate transaminase (EC 2.6.1.62). Genes: bioA (CUT44_01430, A0A2M8MC07)
  (8S)-8-amino-7-oxononanoate + S-adenosyl-L-methionine = S-adenosyl-4-methylsulfanyl-2-oxobutanoate + (7R,8S)-7,8-diammoniononanoate [RHEA:16861]

Sub-pathway: biotin from 7,8-diaminononanoate
Step 1 of 2: dethiobiotin synthase (EC 6.3.3.3). Genes: bioD (CUT44_01425, A0A2M8M171)
  (7R,8S)-7,8-diammoniononanoate + CO2 + ATP = (4R,5S)-dethiobiotin + ADP + phosphate + 3 H(+) [RHEA:15805]
Step 2 of 2: biotin synthase (EC 2.8.1.6). Genes: bioB (CUT44_01435, A0A2M8M173)
  (4R,5S)-dethiobiotin + (sulfur carrier)-SH + 2 reduced [2Fe-2S]-[ferredoxin] + 2 S-adenosyl-L-methionine = (sulfur carrier)-H + biotin + 2 5'-deoxyadenosine + 2 L-methionine + 2 oxidized [2Fe-2S]-[ferredoxin] [RHEA:22060]
